Organism: Digitaria exilis
Source: MapMan bin assignment (PLAZA 5.0)

Cyclic pyranopterin monophosphate synthase (2):
Dexi6B01G0010930, Dexi6A01G0012740

Accessory protein (2):
Dexi7A01G0008860, Dexi7B01G0009770

MapMan bin: Coenzyme metabolism > molybdenum cofactor biosynthesis > precursor Z biosynthesis
Identifier: 7.1.1
Parent bin: Coenzyme metabolism > molybdenum cofactor biosynthesis
Child terms with annotated genes: Coenzyme metabolism > molybdenum cofactor biosynthesis > precursor Z biosynthesis > cyclic pyranopterin monophosphate synthase (CNX2) (2); Coenzyme metabolism > molybdenum cofactor biosynthesis > precursor Z biosynthesis > accessory protein (CNX3) (2)
